Protoporphyrin-IX biosynthesis in Sinorhizobium saheli

Class: Porphyrin-containing compound metabolism. Proteins placed by automatic annotation (unreviewed entries).

Sub-pathway: 5-aminolevulinate from glycine
Step 1 of 1: 5-aminolevulinate synthase (EC 2.3.1.37). Genes: ATB98_11645 (A0A178YEI6)
  succinyl-CoA + glycine + H(+) = 5-aminolevulinate + CO2 + CoA [RHEA:12921]

Sub-pathway: coproporphyrinogen-III from 5-aminolevulinate
Step 1 of 4: porphobilinogen synthase (EC 4.2.1.24). Genes: ATB98_05130 (A0A178XUA0)
  2 5-aminolevulinate = porphobilinogen + 2 H2O + H(+) [RHEA:24064]
Step 2 of 4: hydroxymethylbilane synthase (EC 2.5.1.61). Genes: hemC (ATB98_11295, A0A178YDQ9)
  4 porphobilinogen + H2O = hydroxymethylbilane + 4 NH4(+) [RHEA:13185]
Step 3 of 4: uroporphyrinogen-III synthase (EC 4.2.1.75). Genes: ATB98_11290 (A0A178YDX8)
  hydroxymethylbilane = uroporphyrinogen III + H2O [RHEA:18965]
Step 4 of 4: uroporphyrinogen decarboxylase (EC 4.1.1.37). Genes: hemE (ATB98_25325, A0A178Y5L7)
  uroporphyrinogen III + 4 H(+) = coproporphyrinogen III + 4 CO2 [RHEA:19865]

Sub-pathway: protoporphyrinogen-IX from coproporphyrinogen-III (AdoMet route)
Step 1 of 1: coproporphyrinogen dehydrogenase (EC 1.3.98.3). Genes: ATB98_01920 (A0A178XIF6)
  coproporphyrinogen III + 2 S-adenosyl-L-methionine = protoporphyrinogen IX + 2 5'-deoxyadenosine + 2 L-methionine + 2 CO2 [RHEA:15425]

Sub-pathway: protoporphyrinogen-IX from coproporphyrinogen-III (O2 route)
Step 1 of 1: coproporphyrinogen oxidase (EC 1.3.3.3). Genes: hemF (ATB98_21755, A0A178YQ99)
  coproporphyrinogen III + O2 + 2 H(+) = protoporphyrinogen IX + 2 CO2 + 2 H2O [RHEA:18257]

Sub-pathway: protoporphyrin-IX from protoporphyrinogen-IX
Step 1 of 1. Genes: ATB98_25330 (A0A178Y5P1)
  protoporphyrinogen IX + 3 A = protoporphyrin IX + 3 AH2 [RHEA:62000]
